Isopentenyl diphosphate biosynthesis via DXP pathway in Paremcibacter congregatus

Class: Isoprenoid biosynthesis. Proteins placed by automatic annotation (unreviewed entries).

Sub-pathway: isopentenyl diphosphate from 1-deoxy-D-xylulose 5-phosphate
Step 1 of 6: 1-deoxy-D-xylulose-5-phosphate reductoisomerase (EC 1.1.1.267). Genes: dxr (CRD36_08075, A0A2G4YSP0)
  2-C-methyl-D-erythritol 4-phosphate + NADP(+) = 1-deoxy-D-xylulose 5-phosphate + NADPH + H(+) [RHEA:13717]
Step 3 of 6: 4-(cytidine 5'-diphospho)-2-C-methyl-D-erythritol kinase (EC 2.7.1.148). Genes: ispE (CRD36_04385, A0A2G4YUB1)
  4-CDP-2-C-methyl-D-erythritol + ATP = 4-CDP-2-C-methyl-D-erythritol 2-phosphate + ADP + H(+) [RHEA:18437]
Step 4 of 6: 2-C-methyl-D-erythritol 2,4-cyclodiphosphate synthase (EC 4.6.1.12); 2-C-methyl-D-erythritol 4-phosphate cytidylyltransferase (EC 2.7.7.60). Genes: ispDF (CRD36_05655, A0A2G4YVJ6)
  4-CDP-2-C-methyl-D-erythritol 2-phosphate = 2-C-methyl-D-erythritol 2,4-cyclic diphosphate + CMP [RHEA:23864]
  2-C-methyl-D-erythritol 4-phosphate + CTP + H(+) = 4-CDP-2-C-methyl-D-erythritol + diphosphate [RHEA:13429]
Step 5 of 6: (E)-4-hydroxy-3-methylbut-2-enyl-diphosphate synthase (flavodoxin) (EC 1.17.7.3). Genes: ispG (CRD36_13920, A0A2G4YPN5)
  (2E)-4-hydroxy-3-methylbut-2-enyl diphosphate + oxidized [flavodoxin] + H2O + 2 H(+) = 2-C-methyl-D-erythritol 2,4-cyclic diphosphate + reduced [flavodoxin] [RHEA:43604]
Step 6 of 6: 4-hydroxy-3-methylbut-2-enyl diphosphate reductase (EC 1.17.7.4). Genes: ispH (CRD36_16840, A0A2G4YMD7)
  isopentenyl diphosphate + 2 oxidized [2Fe-2S]-[ferredoxin] + H2O = (2E)-4-hydroxy-3-methylbut-2-enyl diphosphate + 2 reduced [2Fe-2S]-[ferredoxin] + 2 H(+) [RHEA:24488]
  dimethylallyl diphosphate + 2 oxidized [2Fe-2S]-[ferredoxin] + H2O = (2E)-4-hydroxy-3-methylbut-2-enyl diphosphate + 2 reduced [2Fe-2S]-[ferredoxin] + 2 H(+) [RHEA:24825]
